One subsystem of Gut microbiome atlas model msp_1978, a genome-scale metabolic model of unclassified Bacteroidales (metagenomic species pangenome msp_1978): 12 reactions.
The model file names no subsystems; reactions are grouped by the subsystem or pathway that their identifiers have in BiGG, VMH, KEGG or MetaCyc, so a group may be only a fragment of its pathway.

1. 2-Dehydro-3-deoxy-D-octonate-8-phosphate, EC 2.5.1.55, 4.1.2.16
   H2O + Phosphoenolpyruvate + D-Arabinose5-phosphate -> Phosphate + H+ + 3-Deoxy-D-manno-octulosonate8-phosphate  (cytosol)

2. 3-Deoxy-D-manno-octulosonate-8-phosphate 8-phosphohydrolase, EC 3.1.3.45
   H2O + 3-Deoxy-D-manno-octulosonate8-phosphate -> Phosphate + H+ + KDO  (cytosol)

3. CTP:3-deoxy-D-manno-octulosonate cytidylyltransferase, EC 2.7.7.38
   CTP + KDO -> PPi + CMP-KDO  (cytosol)

4. 3-deoxy-D-manno-octulosonic acid transferase, EC 2.-.-.-
   CMP-KDO + Lipid IV(A) <-> CMP + KDO-lipid IV(A)  (cytosol)

5. 3-deoxy-D-manno-octulosonic acid transferase, EC 2.-.-.-
   CMP-KDO + KDO-lipid IV(A) <-> CMP + kdo2-lipid iva  (cytosol)

6. Endotoxin Synthesis (lauroyl transferase), EC 2.3.1.-
   kdo2-lipid iva + Dodecanoyl-ACP -> Lauroyl-KDO2-lipid IV(A) + ACP  (cytosol)

7. (R)-3-Hydroxytetradecanoly-[acyl-carrier-protein]:UDP-N-acetyl-, EC 2.3.1.129
   UDP-N-acetylglucosamine + HMA -> UDP-3-O-(beta-hydroxymyristoyl)-N-acetylglucosamine + ACP  (cytosol)

8. UDP-3-O-acetylglucosamine deacetylase, EC 3.5.1.-
   H2O + UDP-3-O-(beta-hydroxymyristoyl)-N-acetylglucosamine -> Acetate + UDP-3-O-(beta-hydroxymyristoyl)-D-glucosamine  (cytosol)

9. UDP-3-O-(3-hydroxymyristoyl)glucosamine acyltransferase, EC 2.3.1.-
   UDP-3-O-(beta-hydroxymyristoyl)-D-glucosamine + HMA -> H+ + UDP-2,3-bis(3-hydroxytetradecanoyl)glucosamine + ACP  (cytosol)

10. UDP-2,3-bis(3-hydroxytetradecanoyl)glucosamine diphosphatase, EC 3.6.1.-
   H2O + UDP-2,3-bis(3-hydroxytetradecanoyl)glucosamine -> UMP + Lipid X  (cytosol)

11. UDP-2,3-bis(3-hydroxytetradecanoyl)-beta-D-glucosamine:2,3-bis-(3-, EC 2.4.1.182
   UDP-2,3-bis(3-hydroxytetradecanoyl)glucosamine + Lipid X <-> UDP + Lipid A disaccharide  (cytosol)

12. ATP:2,3,2',3'-tetrakis(3-hydroxytetradecanoyl)-D-glucosaminyl-beta-, EC 2.7.1.130
   ATP + Lipid A disaccharide -> ADP + Lipid IV(A)  (cytosol)

Subsystem: Lipopolysaccharide biosynthesis